Ppp1r1a
Organism: Rattus norvegicus (translated from human by orthology)
Evidence: text mining, prediction, high-throughput screens or automatic expansion of pathway diagrams; not curated as such by hand
Identifier: P19103
Protein name: Protein phosphatase 1 regulatory subunit 1A

Text-mined or predicted regulation:
- Phosphorylation at Thr35 by Cdk5 [Sparser; PMID 25225483]; Cdk1 [KEA; PMID 17570479]; Akt1 [KEA; PMID 17570479]; Gsk3b [KEA; PMID 17570479]; Rps6ka3 [KEA; PMID 17570479]
- Phosphorylation at Ser67 by Ppp1r1a [REACH; PMID 24361238]; Gsk3b [KEA; PMID 17570479]; A6JJR8 [KEA; PMID 17570479]